Pathway: Starch and sucrose metabolism - Neobacillus novalis
KEGG pathway nnv00500
Organism: Neobacillus novalis (Prokaryotes > Bacteria > Bacilli > Neobacillus)
Projected from a reference pathway through KEGG orthologs, so not all of it need apply to this organism.
Class: Metabolism > Carbohydrate metabolism

Glycogen biosynthesis, glucose-1P => glycogen/starch (module M00854, complete in this genome):
1) D-Glucose 1-phosphate => UDP-glucose. UTP + D-Glucose 1-phosphate <=> Diphosphate + UDP-glucose (R00289, EC 2.7.7.9). Catalysed by UTP--glucose-1-phosphate uridylyltransferase: galU (QNH39_22930), galU (QNH39_26495), QNH39_06755.
2) UDP-glucose => Amylose. Reaction R00292. No gene is listed for this step.
3) From the substrate of step 1: D-Glucose 1-phosphate => ADP-glucose. ATP + D-Glucose 1-phosphate <=> Diphosphate + ADP-glucose (R00948, EC 2.7.7.27). Catalysed by glucose-1-phosphate adenylyltransferase: QNH39_15670, QNH39_21000, QNH39_21005.
4) ADP-glucose => Amylose. ADP-glucose + Amylose <=> ADP + Amylose (R02421, EC 2.4.1.21). Catalysed by starch synthase: glgA (QNH39_20995).
5) Amylose <=> Starch (R02110, EC 2.4.1.18). Catalysed by 1,4-alpha-glucan branching enzyme: glgB (QNH39_21010).

Glycogen degradation, glycogen => glucose-6P (module M00855, partly present):
1) Starch => D-Glucose 1-phosphate. Starch + Orthophosphate <=> Amylose + D-Glucose 1-phosphate (R02111, EC 2.4.1.1). Catalysed by glycogen phosphorylase: QNH39_20990; pullulanase: pulA (QNH39_20625).
2) D-Glucose 1-phosphate <=> D-Glucose 6-phosphate (R08639, EC 5.4.2.2). Catalysed by phosphoglucomutase: QNH39_07240.

Further reactions:
  D-Glucose => D-Glucose 6-phosphate. ATP + D-Glucose <=> ADP + D-Glucose 6-phosphate (R00299, EC 2.7.1.2). Catalysed by glucokinase: QNH39_18940, QNH39_24325, QNH39_03660.
  beta-D-Glucose 1-phosphate <=> D-Glucose 6-phosphate (R11310, EC 5.4.2.6). Catalysed by beta-phosphoglucomutase: pgmB (QNH39_24070).
  D-Glucose 6-phosphate <=> D-Fructose 6-phosphate (R00771, EC 5.3.1.9). Catalysed by glucose-6-phosphate isomerase: QNH39_21885, QNH39_01325.
  alpha,alpha'-Trehalose 6-phosphate => D-Glucose + D-Glucose 6-phosphate. H2O + alpha,alpha'-Trehalose 6-phosphate <=> D-Glucose + D-Glucose 6-phosphate (R00837, EC 3.2.1.93). Catalysed by trehalose-6-phosphate hydrolase: treC (QNH39_13345).
  alpha,alpha-Trehalose => alpha,alpha'-Trehalose 6-phosphate. alpha,alpha-Trehalose + Protein N(pi)-phospho-L-histidine <=> alpha,alpha'-Trehalose 6-phosphate + Protein histidine (R02780, EC 2.7.1.201). Catalysed by sugar PTS system EIIA component: QNH39_03135; trehalose PTS system EIIBC or EIIBCA component: treP (QNH39_13350).
  Cellobiose => D-Glucose. Cellobiose + H2O <=> 2 D-Glucose (R00306, EC 3.2.1.21). Catalysed by beta-glucosidase: QNH39_26170, QNH39_04085.
  Cellobiose => 6-Phospho-beta-D-glucosyl-(1,4)-D-glucose. Protein N(pi)-phospho-L-histidine + Cellobiose <=> Protein histidine + 6-Phospho-beta-D-glucosyl-(1,4)-D-glucose (R11172, EC 2.7.1.205). Catalysed by cellobiose PTS system EIIA component: QNH39_10460, QNH39_24250; cellobiose PTS system EIIB component: QNH39_24255; cellobiose PTS system EIIC component: QNH39_10440, QNH39_24280.
  6-Phospho-beta-D-glucosyl-(1,4)-D-glucose => D-Glucose 6-phosphate + D-Glucose. 6-Phospho-beta-D-glucosyl-(1,4)-D-glucose + H2O <=> D-Glucose + D-Glucose 6-phosphate (R00839, EC 3.2.1.86). Catalysed by 6-phospho-beta-glucosidase: QNH39_24245; 6-phospho-beta-glucosidase: QNH39_24205, QNH39_25880.
  Cellodextrin => Cellobiose + D-Glucose. Cellodextrin + (n-2) H2O <=> (n-2) D-Glucose + Cellobiose (R02887, EC 3.2.1.21). Catalysed by beta-glucosidase: QNH39_26170, QNH39_04085.
  Maltose => D-Glucose. Maltose + H2O <=> 2 D-Glucose (R00028, EC 3.2.1.20). Catalysed by alpha-glucosidase: QNH39_05475.
  Maltose => Maltose 6'-phosphate. Protein N(pi)-phospho-L-histidine + Maltose <=> Protein histidine + Maltose 6'-phosphate (R04111, EC 2.7.1.208). Catalysed by sugar PTS system EIIA component: QNH39_03135; maltose/glucose PTS system EIICB component: malX (QNH39_25815).
  Dextrin => D-Glucose. Dextrin + H2O <=> D-Glucose + Dextrin (R01791, EC 3.2.1.10). Catalysed by oligo-1,6-glucosidase: QNH39_24060, QNH39_05450.
  Sucrose => D-Glucose + D-Fructose. Sucrose + H2O <=> D-Fructose + D-Glucose (R00801, EC 3.2.1.10, 3.2.1.20). Catalysed by oligo-1,6-glucosidase: QNH39_24060, QNH39_05450; alpha-glucosidase: QNH39_05475.
  D-Fructose => D-Fructose 6-phosphate. ATP + D-Fructose <=> ADP + D-Fructose 6-phosphate (R00760, EC 2.7.1.4). Catalysed by fructokinase: QNH39_24385.
  Sucrose => Sucrose 6-phosphate. Sucrose + Protein N(pi)-phospho-L-histidine <=> Sucrose 6-phosphate + Protein histidine (R00811, EC 2.7.1.211). Catalysed by sucrose PTS system EIIBCA or EIIBC component: QNH39_23645.
  Isomaltose => D-Glucose. Isomaltose + H2O <=> alpha-D-Glucose + D-Glucose (R01718, EC 3.2.1.10). Catalysed by oligo-1,6-glucosidase: QNH39_24060, QNH39_05450.
  beta-D-Glucoside => D-Glucose. beta-D-Glucoside + H2O <=> D-Glucose + ROH (R03527, EC 3.2.1.21). Catalysed by beta-glucosidase: QNH39_26170, QNH39_04085.

Modules complete in this genome:
  Glycogen biosynthesis, glucose-1P => glycogen/starch (M00854)
